L-tryptophan biosynthesis in Porphyra umbilicalis

Class: Amino-acid biosynthesis. Proteins placed by automatic annotation (unreviewed entries).

Sub-pathway: L-tryptophan from chorismate
Step 4 of 5: indole-3-glycerol-phosphate synthase (EC 4.1.1.48). Genes: BU14_0953s0005 (A0A1X6NN61), BU14_0131s0019 (A0A1X6PAS5)
  1-(2-carboxyphenylamino)-1-deoxy-D-ribulose 5-phosphate + H(+) = (1S,2R)-1-C-(indol-3-yl)glycerol 3-phosphate + CO2 + H2O [RHEA:23476]
Step 5 of 5: tryptophan synthase (EC 4.2.1.20). Genes: trpA (J7F7M0), BU14_0684s0001 (A0A1X6NQ25)
  (1S,2R)-1-C-(indol-3-yl)glycerol 3-phosphate + L-serine = D-glyceraldehyde 3-phosphate + L-tryptophan + H2O [RHEA:10532]

Not placed at a step:
Other members. Genes: BU14_0022s0104 (A0A1X6PKF2), BU14_0022s0106 (A0A1X6PKU8)
